Pathway: ABC transporters - Candidatus Ishikawaella capsulata
KEGG pathway icp02010
Organism: Candidatus Ishikawaella capsulata (Prokaryotes > Bacteria > Enterobacteria > Ishikawella)
Genes are placed on KEGG's reference pathway by orthology. The organism may not use every step.
Class: Environmental Information Processing > Membrane transport

[Interactions and regulation (reference wiring, genes placed by orthology)]
  Spermidine/Putrescine is linked to the complex of potA + potB + potC + potD (relation type not given).

[Genes]
  potD (ICMP_362): spermidine/putrescine ABC transporter periplasmic substrate-binding protein [K11069]
  potC (ICMP_361): spermidine/putrescine ABC transporter membrane protein [K11070]
  potB (ICMP_360): spermidine/putrescine ABC transporter membrane protein [K11071]
  potA (ICMP_359): putrescine/spermidine ABC transporter ATPase protein [K11072; EC 7.6.2.11]
